# Lipid metabolism > fatty acid biosynthesis

Organism: Vanilla planifolia
Source: MapMan bin assignment (PLAZA 5.0)

Lipid metabolism > fatty acid biosynthesis > citrate shuttle (12):
HPP92_015510, HPP92_010876, HPP92_006370, HPP92_024069, HPP92_007446, HPP92_013516, HPP92_024047, HPP92_024565, HPP92_007803, HPP92_005421, HPP92_007691, HPP92_007774

Lipid metabolism > fatty acid biosynthesis > acetyl-CoA generation (11):
- HPP92_001887
- HPP92_007649
- HPP92_008234
- HPP92_009638
- HPP92_010356
- HPP92_010933
- HPP92_011410
- HPP92_018607
- HPP92_021499
- HPP92_021520
- HPP92_023104

Lipid metabolism > fatty acid biosynthesis > acetyl-CoA carboxylation (9):
HPP92_015268, HPP92_028409, HPP92_015266, HPP92_027255, HPP92_023628, HPP92_025222, HPP92_003357, HPP92_028392, HPP92_028399

Lipid metabolism > fatty acid biosynthesis > plastidial fatty acid synthase (ptFAS) system (14):
- HPP92_009418
- HPP92_019676
- HPP92_016608
- HPP92_011382
- HPP92_025209
- HPP92_013054
- HPP92_025282
- HPP92_000344
- HPP92_006246
- HPP92_001417
- HPP92_025277
- HPP92_003637
- HPP92_013064
- HPP92_003152

Lipid metabolism > fatty acid biosynthesis > mitochondrial fatty acid synthase (mtFAS) system (12):
HPP92_001012, HPP92_002526, HPP92_005092, HPP92_011263, HPP92_011315, HPP92_011340, HPP92_013770, HPP92_013838, HPP92_018124, HPP92_018147, HPP92_018603, HPP92_024579

Lipid metabolism > fatty acid biosynthesis > endoplasmic reticulum-localized fatty acid elongase (FAE) system (28):
- HPP92_005168
- HPP92_004069
- HPP92_016592
- HPP92_009114
- HPP92_014310
- HPP92_005126
- HPP92_008665
- HPP92_008003
- HPP92_013196
- HPP92_019627
- HPP92_020339
- HPP92_007672
- HPP92_019051
- HPP92_016571
- HPP92_000670
- HPP92_008094
- HPP92_008548
- HPP92_023409
- HPP92_023407
- HPP92_020934
- HPP92_020957
- HPP92_008095
- HPP92_001277
- HPP92_002796
- HPP92_024534
- HPP92_021295
- HPP92_004119
- HPP92_006137

Lipid metabolism > fatty acid biosynthesis > fatty acid desaturation (24):
HPP92_006976, HPP92_011778, HPP92_022427, HPP92_008083, HPP92_011113, HPP92_014079, HPP92_013790, HPP92_014071, HPP92_000811, HPP92_024404, HPP92_013883, HPP92_000892, HPP92_004515, HPP92_011098, HPP92_006997, HPP92_000921, HPP92_016038, HPP92_008131, HPP92_014458, HPP92_018955, HPP92_000920, HPP92_006998, HPP92_008103, HPP92_021373

Identifier: 5.1
Parent bin: Lipid metabolism
Child terms with annotated genes: Lipid metabolism > fatty acid biosynthesis > citrate shuttle (12); Lipid metabolism > fatty acid biosynthesis > acetyl-CoA generation (11); Lipid metabolism > fatty acid biosynthesis > acetyl-CoA carboxylation (9); Lipid metabolism > fatty acid biosynthesis > plastidial fatty acid synthase (ptFAS) system (14); Lipid metabolism > fatty acid biosynthesis > mitochondrial fatty acid synthase (mtFAS) system (12); Lipid metabolism > fatty acid biosynthesis > endoplasmic reticulum-localized fatty acid elongase (FAE) system (28); Lipid metabolism > fatty acid biosynthesis > fatty acid desaturation (24)
